A KEGG organism pathway
Organism: Hippoglossus hippoglossus (Atlantic halibut) (Eukaryotes > Animals > Fishes > other Teleostei)
The steps and any description are KEGG's general ones. This genome's genes are matched to them by orthology.

[Reactions]
* Phosphatidylcholine => Linoleate. Phosphatidylcholine + H2O <=> 1-Acyl-sn-glycero-3-phosphocholine + Linoleate (R07064, EC 3.1.1.4). Catalysed by secretory phospholipase A2: 117761185, pla2g12a (117763261), zgc:92162 (117766201), 117767358, 117767676, 117767729, 117771210, 117771212, 117771213, pla2g3 (117771226), proca1 (117772405), pla2g12b (117775943); phospholipase B1, membrane-associated: 117755514, 117756495, 117758817, 117758880; cytosolic phospholipase A2: 117760686, 117766932, 117766933, 117766934, 117766935; calcium-independent phospholipase A2: pla2g6 (117761897); HRAS-like suppressor 3: 117769422, plaat1l (117776712).
* Linoleate => 9(10)-EpOME. Linoleate + Oxygen + NADPH + H+ <=> 9(10)-EpOME + NADP+ + H2O (R07055, EC 1.14.14.1). Catalysed by cytochrome P450 family 3 subfamily A: 117764331, 117764332, 117764333, 117775167.
* Linoleate => 12(13)-EpOME. Linoleate + Oxygen + NADPH + H+ <=> 12(13)-EpOME + NADP+ + H2O (R07056, EC 1.14.14.1). Catalysed by cytochrome P450 family 3 subfamily A: 117764331, 117764332, 117764333, 117775167.

Name of this pathway: Linoleic acid metabolism - Hippoglossus hippoglossus (Atlantic halibut)
KEGG pathway hhip00591
Class: Metabolism > Lipid metabolism
